Phenylacetate degradation in Cytobacillus oceanisediminis

Class: Aromatic compound metabolism. Proteins placed by automatic annotation (unreviewed entries).

Member: phenylacetate--CoA ligase (EC 6.2.1.30). Genes: IQ19_04532 (A0A562JCB2)
  2-phenylacetate + ATP + CoA = phenylacetyl-CoA + AMP + diphosphate [RHEA:20956]
